Coenzyme A biosynthesis in Nocardioides flavescens

Class: Cofactor biosynthesis. Proteins placed by automatic annotation (unreviewed entries).

Sub-pathway: CoA from (R)-pantothenate
Step 1 of 5: pantothenate kinase (EC 2.7.1.33). Genes: coaA (GRQ65_07355, A0A6L7F271)
  (R)-pantothenate + ATP = (R)-4'-phosphopantothenate + ADP + H(+) [RHEA:16373]
Step 3 of 5: phosphopantothenoylcysteine decarboxylase (EC 4.1.1.36); phosphopantothenate--cysteine ligase (CTP) (EC 6.3.2.5). Genes: coaBC (GRQ65_14340, A0A6L7F317)
  N-[(R)-4-phosphopantothenoyl]-L-cysteine + H(+) = (R)-4'-phosphopantetheine + CO2 [RHEA:16793]
  (R)-4'-phosphopantothenate + L-cysteine + CTP = N-[(R)-4-phosphopantothenoyl]-L-cysteine + CMP + diphosphate + H(+) [RHEA:19397]
Step 4 of 5: pantetheine-phosphate adenylyltransferase (EC 2.7.7.3). Genes: coaD (GRQ65_00750, A0A6L7ER51)
  (R)-4'-phosphopantetheine + ATP + H(+) = 3'-dephospho-CoA + diphosphate [RHEA:19801]
Step 5 of 5: dephospho-CoA kinase (EC 2.7.1.24). Genes: coaE (GRQ65_03195, A0A6L7EWX8)
  3'-dephospho-CoA + ATP = ADP + CoA + H(+) [RHEA:18245]
